Selenocysteinyl-tRNA(Sec) biosynthesis in Oidiodendron maius Zn

Class: Aminoacyl-tRNA biosynthesis. Proteins placed by automatic annotation (unreviewed entries).

Member. Genes: OIDMADRAFT_171993 (A0A0C3GUG3)
  GTP + H2O = GDP + phosphate + H(+) [RHEA:19669]
Other members. Genes: OIDMADRAFT_118478 (A0A0C3CXJ2)
